Peptidoglycan biosynthesis - Aquaspirillum sp. LM1
KEGG pathway aql00550
Organism: Aquaspirillum sp. LM1 (Prokaryotes > Bacteria > Betaproteobacteria > Aquaspirillum)
The steps and any description are KEGG's general ones. This genome's genes are matched to them by orthology.
Only part of this genome's gene assignments is listed here.
Class: Metabolism > Glycan biosynthesis and metabolism

Reactions
- UDP-N-acetyl-alpha-D-glucosamine => UDP-N-acetyl-3-(1-carboxyvinyl)-D-glucosamine. Phosphoenolpyruvate + UDP-N-acetyl-alpha-D-glucosamine <=> UDP-N-acetyl-3-(1-carboxyvinyl)-D-glucosamine + Orthophosphate (R00660, EC 2.5.1.7). Catalysed by UDP-N-acetylglucosamine 1-carboxyvinyltransferase: BXU06_00165.
- UDP-N-acetyl-3-(1-carboxyvinyl)-D-glucosamine => UDP-N-acetylmuramate. UDP-N-acetylmuramate + NAD+ <=> UDP-N-acetyl-3-(1-carboxyvinyl)-D-glucosamine + NADH + H+ (R03191, EC 1.3.1.98). Catalysed by UDP-N-acetylmuramate dehydrogenase: BXU06_07905.
- UDP-N-acetylmuramate => UDP-N-acetylmuramoyl-L-alanine. ATP + UDP-N-acetylmuramate + L-Alanine <=> ADP + Orthophosphate + UDP-N-acetylmuramoyl-L-alanine (R03193, EC 6.3.2.8). Catalysed by UDP-N-acetylmuramate--alanine ligase: BXU06_14030.
- UDP-N-acetylmuramoyl-L-alanine => UDP-N-acetylmuramoyl-L-alanyl-D-glutamate. ATP + UDP-N-acetylmuramoyl-L-alanine + D-Glutamate <=> ADP + Orthophosphate + UDP-N-acetylmuramoyl-L-alanyl-D-glutamate (R02783, EC 6.3.2.9). Catalysed by UDP-N-acetylmuramoylalanine--D-glutamate ligase: BXU06_14015.
- UDP-N-acetylmuramoyl-L-alanyl-gamma-D-glutamyl-L-lysine + D-Alanyl-D-alanine => UDPMurNAc(oyl-L-Ala-D-gamma-Glu-L-Lys-D-Ala-D-Ala). ATP + UDP-N-acetylmuramoyl-L-alanyl-gamma-D-glutamyl-L-lysine + D-Alanyl-D-alanine <=> ADP + Orthophosphate + UDPMurNAc(oyl-L-Ala-D-gamma-Glu-L-Lys-D-Ala-D-Ala) (R04573, EC 6.3.2.10). Catalysed by UDP-N-acetylmuramoyl-tripeptide--D-alanyl-D-alanine ligase: BXU06_14005.
- UDPMurNAc(oyl-L-Ala-D-gamma-Glu-L-Lys-D-Ala-D-Ala) + di-trans,poly-cis-Undecaprenyl phosphate => MurAc(oyl-L-Ala-D-gamma-Glu-L-Lys-D-Ala-D-Ala)-diphospho-undecaprenol. UDPMurNAc(oyl-L-Ala-D-gamma-Glu-L-Lys-D-Ala-D-Ala) + di-trans,poly-cis-Undecaprenyl phosphate <=> UMP + MurAc(oyl-L-Ala-D-gamma-Glu-L-Lys-D-Ala-D-Ala)-diphospho-undecaprenol (R05629, EC 2.7.8.13). Catalysed by phospho-N-acetylmuramoyl-pentapeptide-transferase: BXU06_14010.
- MurAc(oyl-L-Ala-D-gamma-Glu-L-Lys-D-Ala-D-Ala)-diphospho-undecaprenol => Undecaprenyl-diphospho-N-acetylmuramoyl-(N-acetylglucosamine)-L-alanyl-gamma-D-glutamyl-L-lysyl-D-alanyl-D-alanine. MurAc(oyl-L-Ala-D-gamma-Glu-L-Lys-D-Ala-D-Ala)-diphospho-undecaprenol + UDP-N-acetyl-alpha-D-glucosamine <=> Undecaprenyl-diphospho-N-acetylmuramoyl-(N-acetylglucosamine)-L-alanyl-gamma-D-glutamyl-L-lysyl-D-alanyl-D-alanine + UDP (R05662, EC 2.4.1.227). Catalysed by UDP-N-acetylglucosamine--N-acetylmuramyl-(pentapeptide) pyrophosphoryl-undecaprenol N-acetylglucosamine transferase: BXU06_14025.
- UDP-N-acetylmuramoyl-L-alanyl-D-glutamate => UDP-N-acetylmuramoyl-L-alanyl-gamma-D-glutamyl-meso-2,6-diaminopimelate. ATP + UDP-N-acetylmuramoyl-L-alanyl-D-glutamate + meso-2,6-Diaminoheptanedioate <=> ADP + Orthophosphate + UDP-N-acetylmuramoyl-L-alanyl-gamma-D-glutamyl-meso-2,6-diaminopimelate (R02788, EC 6.3.2.13). Catalysed by UDP-N-acetylmuramoyl-L-alanyl-D-glutamate--2,6-diaminopimelate ligase: BXU06_14000.
- UDP-N-acetylmuramoyl-L-alanyl-gamma-D-glutamyl-meso-2,6-diaminopimelate + D-Alanyl-D-alanine => UDP-N-acetylmuramoyl-L-alanyl-D-glutamyl-6-carboxy-L-lysyl-D-alanyl-D-alanine. ATP + UDP-N-acetylmuramoyl-L-alanyl-gamma-D-glutamyl-meso-2,6-diaminopimelate + D-Alanyl-D-alanine <=> ADP + Orthophosphate + UDP-N-acetylmuramoyl-L-alanyl-D-glutamyl-6-carboxy-L-lysyl-D-alanyl-D-alanine (R04617, EC 6.3.2.10). Catalysed by UDP-N-acetylmuramoyl-tripeptide--D-alanyl-D-alanine ligase: BXU06_14005.
- UDP-N-acetylmuramoyl-L-alanyl-D-glutamyl-6-carboxy-L-lysyl-D-alanyl-D-alanine + di-trans,poly-cis-Undecaprenyl phosphate => Undecaprenyl-diphospho-N-acetylmuramoyl-L-alanyl-D-glutamyl-meso-2,6-diaminopimeloyl-D-alanyl-D-alanine. UDP-N-acetylmuramoyl-L-alanyl-D-glutamyl-6-carboxy-L-lysyl-D-alanyl-D-alanine + di-trans,poly-cis-Undecaprenyl phosphate <=> UMP + Undecaprenyl-diphospho-N-acetylmuramoyl-L-alanyl-D-glutamyl-meso-2,6-diaminopimeloyl-D-alanyl-D-alanine (R05630, EC 2.7.8.13). Catalysed by phospho-N-acetylmuramoyl-pentapeptide-transferase: BXU06_14010.
- Undecaprenyl-diphospho-N-acetylmuramoyl-L-alanyl-D-glutamyl-meso-2,6-diaminopimeloyl-D-alanyl-D-alanine => Undecaprenyl-diphospho-N-acetylmuramoyl-(N-acetylglucosamine)-L-alanyl-D-glutamyl-meso-2,6-diaminopimeloyl-D-alanyl-D-alanine. Undecaprenyl-diphospho-N-acetylmuramoyl-L-alanyl-D-glutamyl-meso-2,6-diaminopimeloyl-D-alanyl-D-alanine + UDP-N-acetyl-alpha-D-glucosamine <=> Undecaprenyl-diphospho-N-acetylmuramoyl-(N-acetylglucosamine)-L-alanyl-D-glutamyl-meso-2,6-diaminopimeloyl-D-alanyl-D-alanine + UDP (R05032, EC 2.4.1.227). Catalysed by UDP-N-acetylglucosamine--N-acetylmuramyl-(pentapeptide) pyrophosphoryl-undecaprenol N-acetylglucosamine transferase: BXU06_14025.
- UDP-N-acetyl-3-(1-carboxyvinyl)-D-glucosamine => UDP-N-acetylmuramate. UDP-N-acetylmuramate + NADP+ <=> UDP-N-acetyl-3-(1-carboxyvinyl)-D-glucosamine + NADPH + H+ (R03192, EC 1.3.1.98). Catalysed by UDP-N-acetylmuramate dehydrogenase: BXU06_07905.
- D-Alanine <=> D-Alanyl-D-alanine. ATP + 2 D-Alanine <=> ADP + Orthophosphate + D-Alanyl-D-alanine (R01150, EC 6.3.2.4). Catalysed by D-alanine-D-alanine ligase: BXU06_14035.
- trans,trans-Farnesyl diphosphate => di-trans,poly-cis-Undecaprenyl diphosphate. trans,trans-Farnesyl diphosphate + 8 Isopentenyl diphosphate <=> di-trans,poly-cis-Undecaprenyl diphosphate + 8 Diphosphate (R06447, EC 2.5.1.31). Catalysed by undecaprenyl diphosphate synthase: BXU06_06165.
- di-trans,poly-cis-Undecaprenyl diphosphate => di-trans,poly-cis-Undecaprenyl phosphate. di-trans,poly-cis-Undecaprenyl diphosphate + H2O <=> di-trans,poly-cis-Undecaprenyl phosphate + Orthophosphate (R05627, EC 3.6.1.27). Catalysed by undecaprenyl-diphosphatase: BXU06_01800.

Other genes on the map
- BXU06_13995: cell division protein [K03587; EC 3.4.16.4]
- BXU06_14020: putative lipid II flippase FtsW [K03588; EC 2.4.99.28]
- BXU06_02140: monofunctional biosynthetic peptidoglycan transglycosylase [K03814; EC 2.4.99.28]
- BXU06_10720: penicillin-binding protein [K05366; EC 2.4.99.28, 3.4.16.4]
- BXU06_13910: penicillin-binding protein 2 [K05515; EC 3.4.16.4]
- BXU06_13905: rod shape-determining protein RodA [K05837; EC 2.4.99.28]
- BXU06_07180: peptidase [K07258; EC 3.4.16.4]
- BXU06_11710: D-alanyl-D-alanine carboxypeptidase/D-alanyl-D-alanine-endopeptidase [K07259; EC 3.4.16.4, 3.4.21.-]
